One subsystem of Pantoea.stewartii_2_model (LanCong07/maize), a genome-scale metabolic model of Pantoea stewartii: 11 reactions and 2 genes.
The model file names no subsystems; reactions are grouped by the subsystem or pathway that their identifiers have in BiGG, VMH, KEGG or MetaCyc, so a group may be only a fragment of its pathway.

- H2O + Two linked disacharide pentapeptide and tripeptide murein units (uncrosslinked, middle of chain) → D-Alanine + Two linked disacharide tetrapeptide and tripeptide murein units (uncrosslinked, middle of chain) in the periplasm. Murein D,D-carboxypeptidase (murein5p3p) (periplasm) (EC 3.4.16.4), encoded by bin2_fa_15.
- H2O + Two linked disacharide tetrapeptide and tripeptide murein units (uncrosslinked, middle of chain) → D-Alanine + Two linked disacharide tripeptide murein units (uncrosslinked, middle of chain) in the periplasm. Murein L,D-carboxypeptidase (murein4p3p) (periplasm) (EC 3.4.17.13), no gene assigned.
- 2 Undecaprenyl-diphospho-N-acetylmuramoyl-(N-acetylglucosamine)-L-ala-D-glu-meso-2,6-diaminopimeloyl-D-ala-D-ala [cytosol] → 2 H+ [cytosol] + Two linked disacharide pentapeptide murein units (uncrosslinked, middle of chain) [periplasm] + 2 Undecaprenyl diphosphate [cytosol]. Murein polymerizing transglycosylase, encoded by bin2_fa_35.
- Two linked disacharide pentapeptide murein units (uncrosslinked, middle of chain) → D-Alanine + Two disacharide linked murein units, pentapeptide crosslinked tetrapeptide (A2pm->D-ala) (middle of chain) in the periplasm. Murein crosslinking transpeptidase 1A:(A2pm->D-ala) (periplasm), encoded by bin2_fa_35.
- H2O + Two disacharide linked murein units, pentapeptide crosslinked tetrapeptide (A2pm->D-ala) (middle of chain) → D-Alanine + Two disacharide linked murein units, tetrapeptide corsslinked tetrapeptide (A2pm->D-ala) (middle of chain) in the periplasm. Murein D,D-carboxypeptidase (murein5px4p) (periplasm) (EC 3.4.16.4), encoded by bin2_fa_15.
- Two linked disacharide pentapeptide murein units (uncrosslinked, middle of chain) → D-Alanyl-D-alanine + Two disacharide linked murein units, pentapeptide corsslinked tripeptide (A2pm->A2pm) (middle of chain) in the periplasm. Murein crosslinking transpeptidase 1B:(A2pm->A2pm) (periplasm), encoded by bin2_fa_35.
- H2O + Two linked disacharide pentapeptide murein units (uncrosslinked, middle of chain) → D-Alanine + Two linked disacharide pentapeptide and tetrapeptide murein units (uncrosslinked, middle of chain) in the periplasm. Murein D,D-carboxypeptidase (murein5p5p) (periplasm) (EC 3.4.16.4), encoded by bin2_fa_15.
- H2O + Two linked disacharide pentapeptide and tetrapeptide murein units (uncrosslinked, middle of chain) → D-Alanine + Two linked disacharide tetrapeptide murein units (uncrosslinked, middle of chain) in the periplasm. Murein D,D-carboxypeptidase (murein5p4p) (periplasm) (EC 3.4.16.4), encoded by bin2_fa_15.
- Two linked disacharide pentapeptide murein units (uncrosslinked, middle of chain) [periplasm] + Undecaprenyl-diphospho-N-acetylmuramoyl-(N-acetylglucosamine)-L-ala-D-glu-meso-2,6-diaminopimeloyl-D-ala-D-ala [cytosol] → H+ [cytosol] + Three linked disacharide pentapeptide murein units (uncrosslinked, middle of chain) [periplasm] + Undecaprenyl diphosphate [cytosol]. Murein polymerizing transglycosylase 2 (three linked units), encoded by bin2_fa_35.
- Three linked disacharide pentapeptide murein units (uncrosslinked, middle of chain) → 2 D-Alanine + Three disacharide linked murein units (pentapeptide crosslinked tetrapeptide (A2pm->D-ala) tetrapeptide corsslinked tetrapeptide (A2pm->D-ala)) (middle of chain) in the periplasm. Murein crosslinking transpeptidase 1A:(A2pm->D-ala) (periplasm), encoded by bin2_fa_35.
- H2O + Three disacharide linked murein units (pentapeptide crosslinked tetrapeptide (A2pm->D-ala) tetrapeptide corsslinked tetrapeptide (A2pm->D-ala)) (middle of chain) → D-Alanine + Three disacharide linked murein units (tetrapeptide crosslinked tetrapeptide (A2pm->D-ala) & tetrapeptide corsslinked tetrapeptide (A2pm->D-ala)) (middle of chain) in the periplasm. Murein D,D-carboxypeptidase (murein5px4px4p) (periplasm) (EC 3.4.16.4), encoded by bin2_fa_15.

Genes: bin2_fa_35, bin2_fa_15

Subsystem: Murein Biosynthesis